Bacillus mycoides BPN573
========================

Carbohydrate-active enzymes of this genome, by CAZy family (locus or protein name [GenBank protein]).
Taxonomy ID: 1405
Lineage: cellular organisms; Bacteria; Bacillati; Bacillota; Bacilli; Caryophanales; Bacillaceae; Bacillus; Bacillus cereus group
Glycoside Hydrolases (GH) in 32 proteins; GlycosylTransferases (GT) in 51 proteins; Carbohydrate Esterases (CE) in 13 proteins; Auxiliary Activitys (AA) in 3 proteins; Carbohydrate-Binding Modules (CBM) in 20 proteins

GH1 (1): EXW50_18865 [QWH24346.1]
GH3 (1): EXW50_14920 [QWH23626.1]
GH4 (1): EXW50_26120 (CelF) [QWH25687.1]
GH5 (2): EXW50_28130 [QWH26204.1]; EXW50_29150 [QWH26365.1]
GH13 (5): EXW50_20195 [QWH24594.1]; EXW50_17420 (AmyS) [QWH24077.1]; EXW50_02175 [QWH21296.1]; EXW50_03275 (TreC) [QWH21487.1]; EXW50_05885 [QWH21951.1]
GH18 (2): EXW50_17870 [QWH24164.1]; EXW50_18625 [QWH24300.1]
GH18+CBM2 (1): EXW50_02250 [QWH21310.1]
GH23 (4): EXW50_16390 [QWH23893.1]; EXW50_08600 [QWH22457.1]; EXW50_29770 [QWH26462.1]; EXW50_17040 [QWH24005.1]
GH25 (2): EXW50_18225 [QWH24229.1]; EXW50_11645 [QWH23035.1]
GH73 (1): EXW50_04635 [QWH21722.1]
GH113 (1): EXW50_15980 [QWH26056.1]
GH126 (1): EXW50_26190 [QWH25701.1]
GH170 (3): EXW50_04200 [QWH21638.1]; EXW50_04370 [QWH21672.1]; EXW50_04230 [QWH21644.1]
GHnc (3): EXW50_18455 [QWH24270.1]; EXW50_27415 [QWH25932.1]; EXW50_09820 [QWH22689.1]
GT1 (3): EXW50_10360 [QWH22791.1]; EXW50_13430 [QWH23358.1]; EXW50_13915 [QWH23446.1]
GT2 (12): EXW50_04575 [QWH21710.1]; EXW50_27330 [QWH25916.1]; EXW50_28145 [QWH26205.1]; EXW50_04580 [QWH21711.1]; EXW50_27310 [QWH25912.1]; EXW50_28240 [QWH26221.1]; EXW50_28140 [QWH26491.1]; EXW50_06200 [QWH22010.1]; EXW50_18495 [QWH24277.1]; EXW50_18475 [QWH24273.1]; EXW50_26265 [QWH25716.1]; EXW50_06180 [QWH22006.1]
GT2+GT2 (2): EXW50_02550 [QWH21366.1]; EXW50_02565 [QWH25988.1]
GT4 (14): EXW50_18460 [QWH26074.1]; EXW50_18505 [QWH24279.1]; EXW50_23935 [QWH25306.1]; EXW50_26530 [QWH25766.1]; EXW50_29165 (fragment) [QWH26368.1]; EXW50_14425 [QWH23541.1]; EXW50_07890 (BshA) [QWH22331.1]; EXW50_27435 [QWH25936.1]; EXW50_27275 [QWH25905.1]; EXW50_18465 [QWH24271.1]; EXW50_18480 [QWH24274.1]; EXW50_18500 [QWH24278.1]; EXW50_14405 [QWH23538.1]; EXW50_26505 [QWH25761.1]
GT5 (1): EXW50_24505 (GlgA) [QWH26107.1]
GT26 (1): EXW50_27270 [QWH25904.1]
GT28 (4): EXW50_21455 [QWH24835.1]; EXW50_18795 [QWH24334.1]; EXW50_02585 [QWH21371.1]; EXW50_19655 (MurG) [QWH24491.1]
GT32 (1): EXW50_18485 [QWH24275.1]
GT35 (1): EXW50_24500 (GlgP) [QWH25415.1]
GT51 (6): EXW50_27050 [QWH25862.1]; EXW50_05505 [QWH21880.1]; EXW50_07955 [QWH22343.1]; EXW50_02840 [QWH21403.1]; EXW50_11695 [QWH23045.1]; EXW50_07475 [QWH22251.1]
GT119 (4): EXW50_19660 (SpovE) [QWH24492.1]; EXW50_19845 [QWH24527.1]; EXW50_20970 [QWH24742.1]; EXW50_06175 [QWH22005.1]
GT122 (1): EXW50_18490 [QWH24276.1]
GTnc (1): EXW50_28175 (PseG) [QWH26211.1]
CE4 (11): EXW50_26095 [QWH25682.1]; EXW50_19105 [QWH24390.1]; EXW50_14670 [QWH23585.1]; EXW50_17920 (PdaB) [QWH24173.1]; EXW50_09780 [QWH22682.1]; EXW50_02460 (PdaA) [QWH21348.1]; EXW50_24280 [QWH25372.1]; EXW50_09830 [QWH22691.1]; EXW50_15510 [QWH23737.1]; EXW50_09205 [QWH22574.1]; EXW50_00875 (PdaB) [QWH21092.1]
CE9 (1): EXW50_20410 (NagA) [QWH26088.1]
CE14 (1): EXW50_07885 (Bshb1) [QWH22330.1]
AA10 (1): EXW50_14045 [QWH23471.1]
AA10+CBM5 (2): EXW50_12595 [QWH23199.1]; EXW50_13905 [QWH23445.1]
CBM5 (4): EXW50_28350 [QWH26240.1]; EXW50_28355 [QWH26241.1]; EXW50_28345 [QWH26239.1]; EXW50_29405 [QWH26404.1]
CBM13 (2): EXW50_28755 [QWH26298.1]; EXW50_29730 [QWH26455.1]
CBM34+GH13 (1): EXW50_20190 [QWH24593.1]
CBM41+CBM48+GH13 (1): EXW50_12960 (PulA) [QWH23270.1]
CBM48+GH13 (1): EXW50_24520 (GlgB) [QWH25418.1]
CBM50 (4): EXW50_07635 [QWH22282.1]; EXW50_22450 (SpoviD) [QWH25027.1]; EXW50_22285 (SafA) [QWH24994.1]; EXW50_07595 [QWH22274.1]
CBM50+CBM50 (1): EXW50_18880 [QWH24349.1]
CBM68+CBM48+GH13 (1): EXW50_23645 (PulA) (fragment) [QWH26104.1]